Naphthalene degradation - Hypericibacter adhaerens
KEGG pathway hadh00626
Organism: Hypericibacter adhaerens (Prokaryotes > Bacteria > Alphaproteobacteria > Hypericibacter)
The steps and any description are KEGG's general ones. This genome's genes are matched to them by orthology.
Class: Metabolism > Xenobiotics biodegradation and metabolism

[Reactions]
  1-Hydroxymethylnaphthalene => 1-Naphthaldehyde. 1-Hydroxymethylnaphthalene + NAD+ <=> 1-Naphthaldehyde + NADH + H+ (R06917, EC 1.1.1.1). Catalysed by S-(hydroxymethyl)glutathione dehydrogenase / alcohol dehydrogenase: FRZ61_12400; acetaldehyde dehydrogenase / alcohol dehydrogenase: FRZ61_25050; alcohol dehydrogenase, propanol-preferring: FRZ61_21230, FRZ61_33520, FRZ61_38430.
  (2-Naphthyl)methanol => 2-Naphthaldehyde. (2-Naphthyl)methanol + NAD+ <=> 2-Naphthaldehyde + NADH + H+ (R06927, EC 1.1.1.1). Catalysed by S-(hydroxymethyl)glutathione dehydrogenase / alcohol dehydrogenase: FRZ61_12400; acetaldehyde dehydrogenase / alcohol dehydrogenase: FRZ61_25050; alcohol dehydrogenase, propanol-preferring: FRZ61_21230, FRZ61_33520, FRZ61_38430.
